Fructose and mannose metabolism - Marinovum algicola
KEGG pathway malg00051
Organism: Marinovum algicola (Prokaryotes > Bacteria > Alphaproteobacteria > Marinovum)
Projected from a reference pathway through KEGG orthologs, so not all of it need apply to this organism.
Class: Metabolism > Carbohydrate metabolism

GDP-Man biosynthesis, Fru-6P => GDP-Man (module M01000, complete in this genome):
Step 1: D-Fructose 6-phosphate <=> D-Mannose 6-phosphate. D-Mannose 6-phosphate <=> D-Fructose 6-phosphate (R00772, EC 5.3.1.8). Catalysed by mannose-1-phosphate guanylyltransferase / mannose-6-phosphate isomerase: MALG_02581, MALG_02779.
Step 2: D-Mannose 6-phosphate <=> D-Mannose 1-phosphate (R01818, EC 5.4.2.8). Catalysed by phosphomannomutase: MALG_05085.
Step 3: D-Mannose 1-phosphate => GDP-mannose. GTP + D-Mannose 1-phosphate <=> Diphosphate + GDP-mannose (R00885, EC 2.7.7.13). Catalysed by mannose-1-phosphate guanylyltransferase / mannose-6-phosphate isomerase: MALG_02581, MALG_02779.

GDP-L-Fuc biosynthesis, GDP-Man => GDP-L-Fuc (module M01016, complete in this genome):
Step 1: GDP-mannose => GDP-4-dehydro-6-deoxy-D-mannose. GDP-mannose <=> GDP-4-dehydro-6-deoxy-D-mannose + H2O (R00888, EC 4.2.1.47). Catalysed by GDPmannose 4,6-dehydratase: MALG_02579.
Step 2: GDP-4-dehydro-6-deoxy-D-mannose => GDP-L-fucose. GDP-L-fucose + NADP+ <=> GDP-4-dehydro-6-deoxy-D-mannose + NADPH + H+ (R05692, EC 1.1.1.271). Catalysed by GDP-L-fucose synthase: MALG_02580.

Further reactions:
D-Fructose => D-Fructose 6-phosphate. ATP + D-Fructose <=> ADP + D-Fructose 6-phosphate (R00760, EC 2.7.1.4). Catalysed by fructokinase: MALG_02643.
D-Fructose 6-phosphate => D-Fructose 1,6-bisphosphate. ATP + D-Fructose 6-phosphate <=> ADP + D-Fructose 1,6-bisphosphate (R00756, EC 2.7.1.11). Catalysed by 6-phosphofructokinase 2: MALG_00578.
D-Fructose 1,6-bisphosphate => D-Fructose 6-phosphate. D-Fructose 1,6-bisphosphate + H2O <=> D-Fructose 6-phosphate + Orthophosphate (R00762, EC 3.1.3.11). Catalysed by fructose-1,6-bisphosphatase I: MALG_04737; fructose-1,6-bisphosphatase II / sedoheptulose-1,7-bisphosphatase: MALG_00987.
D-Fructose 1,6-bisphosphate <=> D-Glyceraldehyde 3-phosphate. D-Fructose 1,6-bisphosphate <=> Glycerone phosphate + D-Glyceraldehyde 3-phosphate (R01068, EC 4.1.2.13). Catalysed by fructose-bisphosphate aldolase, class I: MALG_02083; fructose-bisphosphate aldolase, class II: MALG_04896.
D-Glyceraldehyde 3-phosphate <=> Glycerone phosphate (R01015, EC 5.3.1.1). Catalysed by triosephosphate isomerase (TIM): MALG_02015.
D-Fructose 1-phosphate <=> Glycerone phosphate + D-Glyceraldehyde (R02568, EC 4.1.2.13). Catalysed by fructose-bisphosphate aldolase, class I: MALG_02083; fructose-bisphosphate aldolase, class II: MALG_04896.
D-Mannose => D-Mannose 6-phosphate. Protein N(pi)-phospho-L-histidine + D-Mannose <=> Protein histidine + D-Mannose 6-phosphate (R02630, EC 2.7.1.191). Catalysed by mannose PTS system EIIA component: MALG_02917.
GDP-mannose => GDP-D-mannuronate. GDP-mannose + H2O + 2 NAD+ <=> GDP-D-mannuronate + 2 NADH + 2 H+ (R00880, EC 1.1.1.132). Catalysed by GDP-mannose 6-dehydrogenase: MALG_02776.
GDP-D-mannuronate => (beta-D-Mannuronate)n. GDP-D-mannuronate + (beta-D-Mannuronate)n <=> (beta-D-Mannuronate)n + GDP (R08692, EC 2.4.1.33). Catalysed by mannuronan synthase: MALG_02777.
(beta-D-Mannuronate)n <=> (Alginate)n (R08693, EC 5.1.3.37). Catalysed by mannuronan 5-epimerase: MALG_02780.
(Alginate)n <=> Oligouronide with 4-deoxy-alpha-L-erythro-hex-4-enopyranuronosyl group (R03706, EC 4.2.2.3). Catalysed by poly(beta-D-mannuronate) lyase: MALG_02784.
2-(alpha-D-Mannosyl)-3-phosphoglycerate => 2-O-(alpha-D-Mannosyl)-D-glycerate. 2-(alpha-D-Mannosyl)-3-phosphoglycerate + H2O <=> 2-O-(alpha-D-Mannosyl)-D-glycerate + Orthophosphate (R05790, EC 3.1.3.70). Catalysed by mannosyl-3-phosphoglycerate phosphatase: MALG_02974.
D-Sorbitol <=> D-Fructose. D-Sorbitol + NAD+ <=> D-Fructose + NADH + H+ (R00875, EC 1.1.1.14). Catalysed by L-iditol 2-dehydrogenase: MALG_04571.
alpha-D-Glucose <=> D-Fructose (R00878, EC 5.3.1.5). Catalysed by xylose isomerase: MALG_03979, MALG_04063.
L-Fuculose 1-phosphate => (S)-Lactaldehyde + Glycerone phosphate. L-Fuculose 1-phosphate <=> Glycerone phosphate + (S)-Lactaldehyde (R02262, EC 4.1.2.17). Catalysed by L-fuculose-phosphate aldolase: MALG_01289.
L-Fucose => L-Fucono-1,5-lactone. L-Fucose + NAD+ <=> L-Fucono-1,5-lactone + NADH + H+ (R08926, EC 1.1.1.122). Catalysed by D-threo-aldose 1-dehydrogenase: MALG_00068, MALG_00242.
L-Fucono-1,5-lactone => L-Fuconate. L-Fucono-1,5-lactone + H2O <=> L-Fuconate (R10689, EC 3.1.1.120). Catalysed by L-fucono-1,5-lactonase: MALG_00069, MALG_00240.
2-Dehydro-3-deoxy-L-fuconate => 2,4-Diketo-3-deoxy-L-fuconate. 2-Dehydro-3-deoxy-L-fuconate + NAD+ <=> 2,4-Diketo-3-deoxy-L-fuconate + NADH + H+ (R10690, EC 1.1.1.434). Catalysed by 2-dehydro-3-deoxy-L-fuconate 4-dehydrogenase: MALG_00249.
Mannitol <=> D-Fructose. Mannitol + NAD+ <=> D-Fructose + NADH + H+ (R00868, EC 1.1.1.67). Catalysed by mannitol 2-dehydrogenase: MALG_04967.

Modules complete in this genome:
GDP-L-Fuc biosynthesis, GDP-Man => GDP-L-Fuc (M01016)
GDP-Man biosynthesis, Fru-6P => GDP-Man (M01000)
